Carbohydrate-active enzymes of one genome, by CAZy family (locus or protein name [GenBank protein]).
Glycoside Hydrolases (GH) in 8 proteins; GlycosylTransferases (GT) in 20 proteins; Carbohydrate Esterases (CE) in 1 proteins; Carbohydrate-Binding Modules (CBM) in 6 proteins

GH13 (1): ACRQ5I_07135 [XVG84695.1]
GH23 (1): ACRQ5I_03970 [XVG86277.1]
GH25+CBM50 (1): ACRQ5I_11550 [XVG85493.1]
GH77 (1): ACRQ5I_08825 (MalQ) [XVG84994.1]
GH166 (1): ACRQ5I_02790 [XVG86058.1]
GT2 (8): ACRQ5I_11435 [XVG85471.1]; ACRQ5I_09080 [XVG85043.1]; ACRQ5I_09090 [XVG85045.1]; ACRQ5I_09005 [XVG85030.1]; ACRQ5I_09015 [XVG85032.1]; ACRQ5I_09105 [XVG85048.1]; ACRQ5I_09045 [XVG85037.1]; ACRQ5I_09065 [XVG85041.1]
GT4 (2): ACRQ5I_09060 [XVG85040.1]; ACRQ5I_09110 (fragment) [XVG85049.1]
GT5 (1): ACRQ5I_07140 (GlgA) [XVG84696.1]
GT28 (2): ACRQ5I_09600 [XVG85135.1]; ACRQ5I_10695 (MurG) [XVG85335.1]
GT35 (1): ACRQ5I_07155 [XVG84698.1]
GT51 (1): ACRQ5I_07445 [XVG84751.1]
GT119 (1): ACRQ5I_10700 [XVG85336.1]
GT122 (1): ACRQ5I_08985 (fragment) [XVG85026.1]
GT125 (3): ACRQ5I_09035 [XVG85035.1]; ACRQ5I_08940 [XVG85017.1]; ACRQ5I_09085 (fragment) [XVG85044.1]
CE4 (1): ACRQ5I_02865 [XVG86072.1]
CBM13+CBM13 (2): ACRQ5I_11585 [XVG85500.1]; ACRQ5I_08370 [XVG84911.1]
CBM13+CBM13+CBM13+CBM13+GH25 (1): ACRQ5I_08965 [XVG85022.1]
CBM48+GH13 (1): ACRQ5I_08220 (GlgB) [XVG84885.1]
CBMnc+GH13 (1): ACRQ5I_07160 (GlgB) [XVG84699.1]

Together, these records describe Pseudoramibacter alactolyticus DSM 3980.